L-alanine degradation via dehydrogenase pathway in Aeribacillus pallidus

Class: Amino-acid degradation. Proteins placed by automatic annotation (unreviewed entries).

Sub-pathway: NH(3) and pyruvate from L-alanine
Step 1 of 1: alanine dehydrogenase (EC 1.4.1.1). Genes: AZI98_04345 (A0A161ZVC3), AZI98_07715 (A0A165Y0M4)
  L-alanine + NAD(+) + H2O = pyruvate + NH4(+) + NADH + H(+) [RHEA:18405]
